N(7)-methylguanine-tRNA biosynthesis in Aporhodopirellula sallentina SM41

Class: tRNA modification. Proteins placed by automatic annotation (unreviewed entries).

Member: tRNA (guanine(46)-N(7))-methyltransferase (EC 2.1.1.33). Genes: trmB (RSSM_00622, M5U941)
  guanosine(46) in tRNA + S-adenosyl-L-methionine = N(7)-methylguanosine(46) in tRNA + S-adenosyl-L-homocysteine [RHEA:42708]
